Organism: Triticum dicoccoides
Source: MapMan bin assignment (PLAZA 5.0)

IRE1-bZIP60 pathway (39):
- LOC119267532 (uncharacterized LOC119267532)
- LOC119267533 (uncharacterized LOC119267533)
- LOC119271796 (uncharacterized LOC119271796)
- LOC119272401 (uncharacterized LOC119272401)
- LOC119275438 (uncharacterized LOC119275438)
- LOC119275440 (uncharacterized LOC119275440)
- LOC119280657 (uncharacterized LOC119280657)
- LOC119282761 (uncharacterized LOC119282761)
- LOC119282773 (uncharacterized LOC119282773)
- LOC119286045 (uncharacterized LOC119286045)
- LOC119294183 (uncharacterized LOC119294183)
- LOC119295750 (uncharacterized LOC119295750)
- LOC119297529 (uncharacterized LOC119297529)
- LOC119297530 (uncharacterized LOC119297530)
- LOC119297531 (uncharacterized LOC119297531)
- LOC119298439 (uncharacterized LOC119298439)
- LOC119298444 (uncharacterized LOC119298444)
- LOC119300001 (uncharacterized LOC119300001)
- LOC119302056 (uncharacterized LOC119302056)
- LOC119305769 (uncharacterized LOC119305769)
- LOC119305774 (uncharacterized LOC119305774)
- LOC119306187 (uncharacterized LOC119306187)
- LOC119310855 (uncharacterized LOC119310855)
- LOC119318425 (serine/threonine-protein kinase/endoribonuclease IRE1-like)
- LOC119329692 (uncharacterized LOC119329692)
- LOC119329873 (bZIP transcription factor 50-like)
- LOC119336468 (uncharacterized LOC119336468)
- LOC119337551 (bZIP transcription factor 50-like)
- LOC119337626 (uncharacterized LOC119337626)
- TRIDC3BG039650
- TRIDC3BG084670
- TRIDC5AG040620
- TRIDC5AG073710
- TRIDC5AG073720
- TRIDC5BG015370
- TRIDC5BG044230
- TRIDC5BG044250
- TRIDC5BG044270
- TRIDC6BG065420

S1P/S2P-bZIP17/28 pathway (15):
- LOC119328603 (subtilisin-like protease SBT6.1)
- LOC119341286 (subtilisin-like protease SBT6.1)
- TRIDC1AG012430
- TRIDC1BG043770
- TRIDC2AG017790
- TRIDC2BG021550
- TRIDC3AG035420
- TRIDC3BG039770
- TRIDC4AG072240
- TRIDC4BG028140
- TRIDC6AG027650
- TRIDC6AG036080
- TRIDC7AG001010
- TRIDC7AG027700
- TRIDC7BG048820

MapMan bin: Multi-process regulation > UPR (Unfolded Protein Response) signalling
Identifier: 27.11
Parent bin: Multi-process regulation
Child terms with annotated genes: Multi-process regulation > UPR (Unfolded Protein Response) signalling > IRE1-bZIP60 pathway (39); Multi-process regulation > UPR (Unfolded Protein Response) signalling > S1P/S2P-bZIP17/28 pathway (15)
